Organism: Zea mays
Source: MaizeCyc Gramene table (computationally predicted pathway/genome database)
The source copy stores no step order; order and directions below are inferred from shared metabolites.

Steps:
1. H2O + L-arginine => urea + L-ornithine (EC 3.5.3.1)
   enzyme: Arginase, encoded by GBWI-49674, GBWI-49667
2. L-ornithine + 2-oxoglutarate <=> L-glutamate + L-glutamate 5-semialdehyde (EC 2.6.1.13)
   enzyme: Ornithine aminotransferase, encoded by GBWI-86799
3. (S)-1-pyrroline-5-carboxylate + NAD(P)H + 2 H+ => L-proline + NAD(P)+ (EC 1.5.1.2)
   enzyme: Phosphogluconate dehydrogenase (decarboxylating), encoded by GBWI-75189

Genes (4): GBWI-49674, GBWI-49667, GBWI-86799, GBWI-75189

The pathway described above is: arginine degradation VI (arginase 2 pathway)

Identifier: ARG-PRO-PWY
Pathway class: L-arginine Degradation
Linked pathways: L-proline -> proline degradation
Evidence in the reference record: computational

Summary (from the reference record of this pathway):
In AraCyc: The existence of this pathway in Arabidopsis is supported by literature evidence. Arabidopsis enzymes were found for each step of this pathway, suggesting its existence in this organism. However the pathway as it is presented remains to be confirmed. The computational assignment of enzymes and genes to the pathway remains to be validated. In the meantime, more information on curated enzymes from other species can be obtained by clicking on the pathway unification link to MetaCyc (see below).
